Organism: Hordeum vulgare
Source: MapMan bin assignment (PLAZA 5.0)

Genes assigned to this bin (1):
- Horvu_MOREX_3H01G458300

MapMan bin: Multi-process regulation > circadian clock system > morning element regulation > repression factor (TZP)
Identifier: 27.1.5.4
Parent bin: Multi-process regulation > circadian clock system > morning element regulation
